Pathway: Drug metabolism - other enzymes - Larus michahellis (yellow-legged gull)
KEGG pathway lmic00983
Organism: Larus michahellis (yellow-legged gull) (Eukaryotes > Animals > Birds > other Neoaves)
The steps and any description are KEGG's general ones. This genome's genes are matched to them by orthology.
Only part of this genome's gene assignments is listed here.
Class: Metabolism > Xenobiotics biodegradation and metabolism

Reactions:
* Capecitabine (JAN/USP/INN) => 5'-Deoxy-5-fluorocytidine. Capecitabine + H2O <=> 5'-Deoxy-5-fluorocytidine + 1-Pentanol + CO2 (R08220, EC 3.1.1.1). Catalysed by carboxylesterase 1: 141741839; carboxylesterase 2: 141743143.
* 5'-Deoxy-5-fluorocytidine => Doxifluridine (JP19/INN). 5'-Deoxy-5-fluorocytidine + H2O <=> 5'-Deoxy-5-fluorouridine + Ammonia (R08221, EC 3.5.4.5). Catalysed by cytidine deaminase: CDA (141732200).
* Doxifluridine (JP19/INN) => Fluorouracil (JP19/USP/INN). 5'-Deoxy-5-fluorouridine + Orthophosphate <=> 5-FU + 5-Deoxyribose-1-phosphate (R08222, EC 2.4.2.4). Catalysed by thymidine phosphorylase: TYMP (141738027).
* Fluorouracil (JP19/USP/INN) => 5,6-Dihydro-5-fluorouracil. 5-FU + NADPH + H+ <=> 5,6-Dihydro-5-fluorouracil + NADP+ (R08226, EC 1.3.1.2). Catalysed by dihydropyrimidine dehydrogenase (NADP+): DPYD (141747220).
* 5,6-Dihydro-5-fluorouracil => alpha-Fluoro-beta-ureidopropionic acid. 5,6-Dihydro-5-fluorouracil + H2O <=> alpha-Fluoro-beta-ureidopropionic acid (R08227, EC 3.5.2.2). Catalysed by dihydropyrimidinase: DPYS (141738450).
* alpha-Fluoro-beta-ureidopropionic acid => alpha-Fluoro-beta-alanine. alpha-Fluoro-beta-ureidopropionic acid + H2O <=> alpha-Fluoro-beta-alanine + CO2 + Ammonia (R08228, EC 3.5.1.6). Catalysed by beta-ureidopropionase: UPB1 (141750905).
* Fluorouracil (JP19/USP/INN) <=> 5-Fluorouridine. 5-FU + alpha-D-Ribose 1-phosphate <=> 5-Fluorouridine + Orthophosphate (R08229, EC 2.4.2.3). Catalysed by uridine phosphorylase: UPP1 (141739300), UPP2 (141746263).
* 5-Fluorouridine => 5-Fluorouridine monophosphate. 5-Fluorouridine + ATP <=> 5-Fluorouridine monophosphate + ADP (R08232, EC 2.7.1.48). Catalysed by uridine kinase: 141741497, UCK2 (141747469), UCKL1 (141750236), UCK1 (141751592).
* 5-Fluorouridine monophosphate => 5-Fluorouridine diphosphate. ATP + 5-Fluorouridine monophosphate <=> ADP + 5-Fluorouridine diphosphate (R11891, EC 2.7.4.14). Catalysed by UMP-CMP kinase: CMPK1 (141747248).
* 5-Fluorouridine diphosphate => 5-Fluorodeoxyuridine diphosphate. 5-Fluorodeoxyuridine diphosphate + Thioredoxin disulfide + H2O <=> 5-Fluorouridine diphosphate + Thioredoxin (R11893, EC 1.17.4.1). Catalysed by ribonucleoside-diphosphate reductase subunit M1: RRM1 (141737259); ribonucleoside-diphosphate reductase subunit M2: RRM2B (141739738), RRM2 (141740128).
* 5-Fluorodeoxyuridine diphosphate => 5-Fluorodeoxyuridine triphosphate. ATP + 5-Fluorodeoxyuridine diphosphate <=> ADP + 5-Fluorodeoxyuridine triphosphate (R11895, EC 2.7.4.6). Catalysed by nucleoside-diphosphate kinase: NME7 (141746495), 141747481, NME4 (141747575), 141747576, 141751048, 141751049.
* 5-Fluorodeoxyuridine triphosphate => 5-Fluorodeoxyuridine monophosphate. 5-Fluorodeoxyuridine triphosphate + H2O <=> 5-Fluorodeoxyuridine monophosphate + Diphosphate (R11896, EC 3.6.1.23). Catalysed by dUTP diphosphatase: DUT (141748812).
* 5-Fluorodeoxyuridine monophosphate => 5-Fluorodeoxyuridine diphosphate. ATP + 5-Fluorodeoxyuridine monophosphate <=> ADP + 5-Fluorodeoxyuridine diphosphate (R11892, EC 2.7.4.14). Catalysed by UMP-CMP kinase: CMPK1.
* 5-Fluorouridine diphosphate => 5-Fluorouridine triphosphate. ATP + 5-Fluorouridine diphosphate <=> ADP + 5-Fluorouridine triphosphate (R11894, EC 2.7.4.6). Catalysed by nucleoside-diphosphate kinase: NME7, 141747481, NME4, 141747576, 141751048, 141751049.
* Fluorouracil (JP19/USP/INN) <=> Floxuridine (USP/INN). 5-FU + 2-Deoxy-D-ribose 1-phosphate <=> 5-Fluorodeoxyuridine + Orthophosphate (R08230, EC 2.4.2.4). Catalysed by thymidine phosphorylase: TYMP.
* Floxuridine (USP/INN) => 5-Fluorodeoxyuridine monophosphate. 5-Fluorodeoxyuridine + ATP <=> 5-Fluorodeoxyuridine monophosphate + ADP (R08233, EC 2.7.1.21). Catalysed by thymidine kinase: TK2 (141741826), TK1 (141751077).
* Fluorouracil (JP19/USP/INN) => 5-Fluorouridine monophosphate. 5-FU + 5-Phospho-alpha-D-ribose 1-diphosphate <=> 5-Fluorouridine monophosphate + Diphosphate (R08231, EC 2.4.2.10). Catalysed by uridine monophosphate synthetase: UMPS (141746703).
* Mercaptopurine (INN) => 6-Thiourate. 6-Mercaptopurine + 2 H2O + 2 Oxygen <=> 6-Thiourate + 2 Hydrogen peroxide (R08235, EC 1.17.3.2). Catalysed by xanthine dehydrogenase/oxidase: XDH (141740366).
* Mercaptopurine (INN) => 6-Methylmercaptopurine. 6-Mercaptopurine + S-Adenosyl-L-methionine <=> 6-Methylmercaptopurine + S-Adenosyl-L-homocysteine (R08236, EC 2.1.1.67). Catalysed by thiopurine S-methyltransferase: TPMT (141739146).
* 6-Methylmercaptopurine => 6-Methylthiopurine 5'-monophosphate ribonucleotide. 6-Methylmercaptopurine + 5-Phospho-alpha-D-ribose 1-diphosphate <=> 6-Methylthiopurine 5'-monophosphate ribonucleotide + Diphosphate (R08238, EC 2.4.2.8). Catalysed by hypoxanthine phosphoribosyltransferase: 141741809, HPRT1 (141748961).
* Mercaptopurine (INN) => 6-Thioinosine-5'-monophosphate. 6-Mercaptopurine + 5-Phospho-alpha-D-ribose 1-diphosphate <=> 6-Thioinosine-5'-monophosphate + Diphosphate (R08237, EC 2.4.2.8). Catalysed by hypoxanthine phosphoribosyltransferase: 141741809, HPRT1.
* 6-Thioinosine-5'-monophosphate => 6-Methylthiopurine 5'-monophosphate ribonucleotide. 6-Thioinosine-5'-monophosphate + S-Adenosyl-L-methionine <=> 6-Methylthiopurine 5'-monophosphate ribonucleotide + S-Adenosyl-L-homocysteine (R08239, EC 2.1.1.67). Catalysed by thiopurine S-methyltransferase: TPMT.
* 6-Thioinosine-5'-monophosphate => 6-Thioxanthine 5'-monophosphate. 6-Thioinosine-5'-monophosphate + NAD+ + H2O <=> 6-Thioxanthine 5'-monophosphate + NADH + H+ (R08240, EC 1.1.1.205). Catalysed by IMP dehydrogenase: IMPDH2 (141749557).
* 6-Thioxanthine 5'-monophosphate => 6-Thioguanosine monophosphate. 6-Thioxanthine 5'-monophosphate + ATP + L-Glutamine + H2O <=> 6-Thioguanosine monophosphate + AMP + Diphosphate + L-Glutamate (R08244, EC 6.3.5.2). Catalysed by GMP synthase (glutamine-hydrolysing): GMPS (141744301).
* 6-Thioguanosine monophosphate => 6-Methylthioguanosine monophosphate. 6-Thioguanosine monophosphate + S-Adenosyl-L-methionine <=> 6-Methylthioguanosine monophosphate + S-Adenosyl-L-homocysteine (R08246, EC 2.1.1.67). Catalysed by thiopurine S-methyltransferase: TPMT.
* 6-Mercaptopurine ribonucleoside triphosphate => 6-Thioinosine-5'-monophosphate. 6-Mercaptopurine ribonucleoside triphosphate + H2O <=> 6-Thioinosine-5'-monophosphate + Diphosphate (R08243, EC 3.6.1.66). Catalysed by XTP/dITP diphosphohydrolase: ITPA (141747450).
* Tioguanine (INN) => 6-Thioguanosine monophosphate. Thioguanine + 5-Phospho-alpha-D-ribose 1-diphosphate <=> 6-Thioguanosine monophosphate + Diphosphate (R08245, EC 2.4.2.8). Catalysed by hypoxanthine phosphoribosyltransferase: 141741809, HPRT1.
* N-Acetylisoniazid => Isonicotinic acid + Acetylhydrazine. N-Acetylisoniazid + H2O <=> Acetylhydrazine + Isonicotinic acid (R08249, EC 3.1.1.1). Catalysed by carboxylesterase 1: 141741839.
* Isoniazid (JP19/USP/INN) => Hydrazine + Isonicotinic acid. Isoniazid + H2O <=> Isonicotinic acid + Hydrazine (R08251, EC 3.1.1.1). Catalysed by carboxylesterase 1: 141741839.
* Irinotecan (INN) => SN-38. Irinotecan + H2O <=> SN-38 + 1,4'-Bipiperidine-1'-carboxylic acid (R08255, EC 3.1.1.1). Catalysed by carboxylesterase 1: 141741839; carboxylesterase 2: 141743143.
* SN38 glucuronide => SN-38. SN38 glucuronide + H2O <=> SN-38 + D-Glucuronate (R08260, EC 3.2.1.31). Catalysed by beta-glucuronidase: GUSB (141746749).
* NPC => SN-38. NPC + H2O <=> SN-38 + 4-Amino-1-piperidinecarboxylic acid (R08258, EC 3.1.1.1). Catalysed by carboxylesterase 1: 141741839; carboxylesterase 2: 141743143.
